MapMan bin: Cell wall organisation > cutin and suberin > export > wax lipid exporter (CER5)
Species: Carpinus fangiana
Database: MapMan bin assignment (PLAZA 5.0)
Identifier: 21.9.4.2
Parent bin: Cell wall organisation > cutin and suberin > export

Genes assigned to this bin (2):
- Cfa009806
- Cfa009807
